Bipolaris sorokiniana Step 82 post secure gene annotations (JorgeAEP/JorgeEspejel_MasterThesis): G group3 (part 1 of 2)
Organism: Bipolaris sorokiniana
195 reactions and 269 genes.

1. pyruvate:pyruvate acetaldehydetransferase (decarboxylating); (R00006), EC 2.2.1.6
   CO2 + 2-Acetolactate ⇌ 2 Pyruvate  (cytosol)
   Genes: COCSADRAFT_202560 or COCSADRAFT_40517
   Note: Included by getKEGGModelForOrganism (using HMMs)

2. pyruvate:NAD+ 2-oxidoreductase (CoA-acetylating); (R00209), EC 1.2.1.104
   NAD+ + CoA + Pyruvate ⇌ NADH + CO2 + Acetyl-CoA + H+  (cytosol)
   Genes: COCSADRAFT_190762 or COCSADRAFT_184074 or COCSADRAFT_197988 or COCSADRAFT_222152
   Note: Included by getKEGGModelForOrganism (using HMMs)

3. acetyl-CoA:carnitine O-acetyltransferase (R02396), EC 2.3.1.7
   Acetyl-CoA + Carnitine ⇌ CoA + O-Acetylcarnitine  (cytosol)
   Genes: COCSADRAFT_38227 or COCSADRAFT_41315
   Note: Included by getKEGGModelForOrganism (using HMMs)

4. acetyl-CoA:ethanol O-acetyltransferase (R11957), EC 2.3.1.268
   Acetyl-CoA + Ethanol ⇌ CoA + Ethyl acetate  (cytosol)
   Genes: COCSADRAFT_358216 or COCSADRAFT_354229 or COCSADRAFT_185890
   Note: Included by getKEGGModelForOrganism (using HMMs)

5. GTP:pyruvate 2-O-phosphotransferase (R00430), EC 2.7.1.40
   Pyruvate + GTP ⇌ GDP + Phosphoenolpyruvate  (cytosol)
   Genes: COCSADRAFT_170257
   Note: Included by getKEGGModelForOrganism (using HMMs)

6. dATP:pyruvate 2-O-phosphotransferase (R01138), EC 2.7.1.40
   Pyruvate + dATP ⇌ Phosphoenolpyruvate + dADP  (cytosol)
   Genes: COCSADRAFT_170257
   Note: Included by getKEGGModelForOrganism (using HMMs)

7. dGTP:pyruvate 2-O-phosphotransferase (R01858), EC 2.7.1.40
   Pyruvate + dGTP ⇌ Phosphoenolpyruvate + dGDP  (cytosol)
   Genes: COCSADRAFT_170257
   Note: Included by getKEGGModelForOrganism (using HMMs)

8. 4-hydroxy-2-oxo-heptandioate succinate-semialdehyde-lyase (pyruvate-forming) (R01645), EC 4.1.2.52
   4-Hydroxy-2-oxo-heptanedioate ⇌ Pyruvate + Succinate semialdehyde  (cytosol)
   Genes: COCSADRAFT_39228
   Note: Included by getKEGGModelForOrganism (using HMMs)

9. pyruvate:[dihydrolipoyllysine-residue acetyltransferase]-lipoyllysine 2-oxidoreductase (decarboxylating, acceptor-acetylating) (R01699), EC 1.2.4.1
   Pyruvate + Enzyme N6-(lipoyl)lysine ⇌ CO2 + [Dihydrolipoyllysine-residue acetyltransferase] S-acetyldihydrolipoyllysine  (cytosol)
   Genes: COCSADRAFT_190762 or COCSADRAFT_184074
   Note: Included by getKEGGModelForOrganism (using HMMs)

10. 2-acetolactate pyruvate-lyase (carboxylating) (R03050), EC 2.2.1.6
   Thiamin diphosphate + 2-Acetolactate ⇌ Pyruvate + 2-(alpha-Hydroxyethyl)thiamine diphosphate  (cytosol)
   Genes: COCSADRAFT_202560 or COCSADRAFT_40517
   Note: Included by getKEGGModelForOrganism (using HMMs)

11. (S)-2-acetolactate pyruvate-lyase (carboxylating) (R04672), EC 2.2.1.6
   Thiamin diphosphate + (S)-2-Acetolactate ⇌ Pyruvate + 2-(alpha-Hydroxyethyl)thiamine diphosphate  (cytosol)
   Genes: COCSADRAFT_202560 or COCSADRAFT_40517
   Note: Included by getKEGGModelForOrganism (using HMMs)

12. L-cysteine-S-conjugate thiol-lyase (deaminating; 2-aminoprop-2-enoate-forming) (R12188), EC 4.4.1.13
   H2O + L-Cysteine-S-conjugate ⇌ Ammonia + Pyruvate + Thiol  (cytosol)
   Genes: COCSADRAFT_357023 or COCSADRAFT_87624
   Note: Included by getKEGGModelForOrganism (using HMMs)

13. (S)-2-aceto-2-hydroxybutanoate pyruvate-lyase (carboxylating) (R04673), EC 2.2.1.6
   2-Oxobutanoate + 2-(alpha-Hydroxyethyl)thiamine diphosphate ⇌ Thiamin diphosphate + (S)-2-Aceto-2-hydroxybutanoate  (cytosol)
   Genes: COCSADRAFT_202560 or COCSADRAFT_40517
   Note: Included by getKEGGModelForOrganism (using HMMs)

14. cellobiose glucohydrolase (R00026), EC 3.2.1.21
   H2O + Cellobiose ⇌ 2 beta-D-Glucose  (cytosol)
   Genes: XP_007704531.1 or XP_007700786.1 or XP_007699114.1 or XP_007694633.1 or XP_007703252.1 or XP_007703594.1 or XP_007698553.1 or XP_007702360.1 or XP_007696483.1 or XP_007702036.1 or XP_007705650.1
   Note: Included by getKEGGModelForOrganism (using HMMs)

15. glutathione:NAD+ oxidoreductase (R00094), EC 1.8.1.7
   NAD+ + 2 Glutathione ⇌ NADH + H+ + Glutathione disulfide  (cytosol)
   Genes: COCSADRAFT_100341
   Note: Included by getKEGGModelForOrganism (using HMMs)

16. urea amidohydrolase (R00131), EC 3.5.1.5
   H2O + Urea ⇌ CO2 + 2 Ammonia  (cytosol)
   Genes: COCSADRAFT_164437
   Note: Included by getKEGGModelForOrganism (using HMMs)

17. carbonate hydro-lyase (carbon-dioxide-forming); (R00132), EC 4.2.1.1
   Carbonic acid ⇌ H2O + CO2  (cytosol)
   Genes: COCSADRAFT_306647 or COCSADRAFT_102307
   Note: Included by getKEGGModelForOrganism (using HMMs)

18. uridine triphosphate:AMP phosphotransferase; (R00157), EC 2.7.4.10
   AMP + UTP ⇌ ADP + UDP  (cytosol)
   Genes: COCSADRAFT_102093 or COCSADRAFT_37865
   Note: Included by getKEGGModelForOrganism (using HMMs)

19. adenosine-3',5'-bisphosphate 3'-phosphohydrolase (R00188), EC 3.1.3.7, 3.1.3.97
   H2O + Adenosine 3',5'-bisphosphate ⇌ Orthophosphate + AMP  (cytosol)
   Genes: COCSADRAFT_33061
   Note: Included by getKEGGModelForOrganism (using HMMs)

20. GTP 7,8-8,9-dihydrolase (R00424), EC 3.5.4.16
   H2O + GTP → Formate + 7,8-Dihydroneopterin 3'-triphosphate  (cytosol)
   Genes: COCSADRAFT_284482
   Note: Included by getKEGGModelForOrganism (using HMMs)

21. S-adenosyl-L-methionine:tRNA guanine N1-methyltransferase; (R00597), EC 2.1.1.228
   S-Adenosyl-L-methionine + tRNA guanine ⇌ S-Adenosyl-L-homocysteine + tRNA containing N1-methylguanine  (cytosol)
   Genes: COCSADRAFT_33907
   Note: Included by getKEGGModelForOrganism (using HMMs)

22. S-adenosyl-L-methionine:L-homocysteine S-methyltransferase (R00650), EC 2.1.1.10
   S-Adenosyl-L-methionine + L-Homocysteine ⇌ S-Adenosyl-L-homocysteine + L-Methionine  (cytosol)
   Genes: COCSADRAFT_276080
   Note: Included by getKEGGModelForOrganism (using HMMs)

23. S-adenosyl-L-methionine:mRNA (guanine-N7-)-methyltransferase (R03805), EC 2.1.1.56
   S-Adenosyl-L-methionine + H+ + G(5')pppPur-mRNA ⇌ S-Adenosyl-L-homocysteine + m7G(5')pppR-mRNA  (cytosol)
   Genes: COCSADRAFT_36820
   Note: Included by getKEGGModelForOrganism (using HMMs)

24. S-adenosyl-L-methionine:3-hexaprenyl-4,5-dihydroxylate O-methyltransferase (R04711), EC 2.1.1.114
   S-Adenosyl-L-methionine + 3-Hexaprenyl-4,5-dihydroxybenzoate ⇌ S-Adenosyl-L-homocysteine + 3-Hexaprenyl-4-hydroxy-5-methoxybenzoate  (cytosol)
   Genes: COCSADRAFT_250155
   Note: Included by getKEGGModelForOrganism (using HMMs)

25. S-adenosyl-L-methionine:kaempferol 3-O-methyltransferase; (R05035), EC 2.1.1.76
   S-Adenosyl-L-methionine + Kaempferol ⇌ S-Adenosyl-L-homocysteine + 3-Methoxyapigenin  (cytosol)
   Genes: COCSADRAFT_269231
   Note: Included by getKEGGModelForOrganism (using HMMs)

26. S-adenosyl-L-methionine:(E)-prop-1-ene-1,2,3-tricarboxylate 3'-O-methyltransferase (R05764), EC 2.1.1.145
   S-Adenosyl-L-methionine + trans-Aconitate ⇌ S-Adenosyl-L-homocysteine + (E)-2-(Methoxycarbonylmethyl)butenedioate  (cytosol)
   Genes: COCSADRAFT_282588
   Note: Included by getKEGGModelForOrganism (using HMMs)

27. S-adenosyl-L-methionine:tRNA(Phe) {7-[(3S)-3-amino-3-carboxypropyl]wyosine37-O}-methyltransferase (R10586), EC 2.1.1.290
   S-Adenosyl-L-methionine + 7-[(3S)-(3-Amino-3-carboxypropyl)]wyosine in tRNA(Phe) ⇌ S-Adenosyl-L-homocysteine + 7-[(3S)-3-Amino-3-(methoxycarbonyl)propyl]wyosine in tRNA(Phe)  (cytosol)
   Genes: COCSADRAFT_78281
   Note: Included by getKEGGModelForOrganism (using HMMs)

28. S-adenosyl-L-methionine:tRNA(Phe) {7-[(3S)-3-amino-3-(methoxycarbonyl)propyl]wyosine37-N}-methyltransferase (carbon dioxide-adding) (R10587), EC 2.3.1.231
   CO2 + S-Adenosyl-L-methionine + 7-[(3S)-3-Amino-3-(methoxycarbonyl)propyl]wyosine in tRNA(Phe) ⇌ S-Adenosyl-L-homocysteine + Wybutosine in tRNA(Phe)  (cytosol)
   Genes: COCSADRAFT_78281
   Note: Included by getKEGGModelForOrganism (using HMMs)

29. S-adenosyl-L-methionine:2-[(3S)-3-carboxy-3-aminopropyl]-L-histidine-[translation elongation factor 2] methyltransferase (diphthine methyl ester-[translation elongation factor 2]-forming) (R11165), EC 2.1.1.314
   4 S-Adenosyl-L-methionine + Peptide 2-(3-carboxy-3-aminopropyl)-L-histidine ⇌ 4 S-Adenosyl-L-homocysteine + Peptide diphthine methyl ester  (cytosol)
   Genes: COCSADRAFT_138369
   Note: Included by getKEGGModelForOrganism (using HMMs)

30. S-adenosyl-L-methionine:[protein]-L-arginine N-methyltransferase (R11216), EC 2.1.1.319, 2.1.1.320, 2.1.1.321
   S-Adenosyl-L-methionine + Protein-L-arginine ⇌ S-Adenosyl-L-homocysteine + Protein N(omega)-methyl-L-arginine  (cytosol)
   Genes: COCSADRAFT_232017 or COCSADRAFT_39549 or COCSADRAFT_40485
   Note: Included by getKEGGModelForOrganism (using HMMs)

31. S-adenosyl-L-methionine:[protein]-N(omega)-methyl-L-arginine N-methyltransferase ([protein]-N(omega),N(omega)-dimethyl-L-arginine-forming) (R11217), EC 2.1.1.319
   S-Adenosyl-L-methionine + Protein N(omega)-methyl-L-arginine ⇌ S-Adenosyl-L-homocysteine + Protein N(omega),N(omega)-dimethyl-L-arginine  (cytosol)
   Genes: COCSADRAFT_39549 or COCSADRAFT_40485
   Note: Included by getKEGGModelForOrganism (using HMMs)

32. S-adenosyl-L-methionine:[protein]-N(omega)-methyl-L-arginine N-methyltransferase ([protein]-N(omega),N(omega)'-dimethyl-L-arginine-forming) (R11218), EC 2.1.1.320
   S-Adenosyl-L-methionine + Protein N(omega)-methyl-L-arginine ⇌ S-Adenosyl-L-homocysteine + Protein N(omega),N(omega)'-dimethyl-L-arginine  (cytosol)
   Genes: COCSADRAFT_232017
   Note: Included by getKEGGModelForOrganism (using HMMs)

33. S-adenosyl-L-methionine:[protein]-L-arginine N-methyltransferase ([protein]-N(omega),N(omega)-dimethyl-L-arginine-forming) (R11219), EC 2.1.1.319
   2 S-Adenosyl-L-methionine + Protein-L-arginine ⇌ 2 S-Adenosyl-L-homocysteine + Protein N(omega),N(omega)-dimethyl-L-arginine  (cytosol)
   Genes: COCSADRAFT_39549 or COCSADRAFT_40485
   Note: Included by getKEGGModelForOrganism (using HMMs)

34. S-adenosyl-L-methionine:[protein]-L-arginine N-methyltransferase ([protein]-N(omega),N(omega)'-dimethyl-L-arginine-forming) (R11220), EC 2.1.1.320
   2 S-Adenosyl-L-methionine + Protein-L-arginine ⇌ 2 S-Adenosyl-L-homocysteine + Protein N(omega),N(omega)'-dimethyl-L-arginine  (cytosol)
   Genes: COCSADRAFT_232017
   Note: Included by getKEGGModelForOrganism (using HMMs)

35. S-adenosyl-L-methionine:[protein]-L-arginine N-methyltransferase ([protein]-N5-methyl-L-arginine-forming) (R11221), EC 2.1.1.322
   S-Adenosyl-L-methionine + Protein-L-arginine ⇌ S-Adenosyl-L-homocysteine + Protein N5-methyl-L-arginine  (cytosol)
   Genes: COCSADRAFT_105599
   Note: Included by getKEGGModelForOrganism (using HMMs)

36. S-adenosyl-L-methionine:norbaeocystin N,N-dimethyltransferase; (R11934), EC 2.1.1.345
   2 S-Adenosyl-L-methionine + Norbaeocystin ⇌ 2 S-Adenosyl-L-homocysteine + Psilocybin  (cytosol)
   Genes: COCSADRAFT_38221
   Note: Included by getKEGGModelForOrganism (using HMMs)

37. diphthine methyl ester acylhydrolase (R11166), EC 3.1.1.97
   H2O + Peptide diphthine methyl ester ⇌ Methanol + Peptide diphthine  (cytosol)
   Genes: COCSADRAFT_141822
   Note: Included by getKEGGModelForOrganism (using HMMs)

38. methanol:hydrogen-peroxide oxidoreductase (R00602), EC 1.11.1.6, 1.11.1.7, 1.11.1.21
   Hydrogen peroxide + Methanol ⇌ 2 H2O + Formaldehyde  (cytosol)
   Genes: COCSADRAFT_91618 or COCSADRAFT_40886 or COCSADRAFT_92915 or COCSADRAFT_24653 or COCSADRAFT_35542 or COCSADRAFT_84739
   Note: Included by getKEGGModelForOrganism (using HMMs)

39. methylamine:oxygen oxidoreductase (deaminating) (copper-containing) (R06154), EC 1.4.3.21
   H2O + Oxygen + Methylamine ⇌ Ammonia + Hydrogen peroxide + Formaldehyde  (cytosol)
   Genes: COCSADRAFT_197311 or COCSADRAFT_134423 or COCSADRAFT_35183 or COCSADRAFT_290377
   Note: Included by getKEGGModelForOrganism (using HMMs)

40. protein-N6,N6-dimethyl-L-lysine,2-oxoglutarate:oxygen oxidoreductase (R10056), EC 1.14.11.27, 1.14.11.65
   2 Oxygen + 2 2-Oxoglutarate + Protein N6,N6-dimethyl-L-lysine ⇌ 2 CO2 + 2 Succinate + 2 Formaldehyde + Protein lysine  (cytosol)
   Genes: COCSADRAFT_84394
   Note: Included by getKEGGModelForOrganism (using HMMs)

41. O-Succinyl-L-homoserine succinate-lyase (adding cysteine) (R02508), EC 2.5.1.48
   Succinate + Cystathionine ⇌ L-Cysteine + O-Succinyl-L-homoserine  (cytosol)
   Genes: COCSADRAFT_33618
   Note: Included by getKEGGModelForOrganism (using HMMs)

42. O3-acetyl-L-serine:thiosulfate 2-amino-2-carboxyethyltransferase (reducing, L-cysteine-forming); (R04859), EC 2.5.1.47, 2.5.1.49
   H+ + Thiosulfate + Thioredoxin + O-Acetyl-L-serine ⇌ Acetate + Sulfite + L-Cysteine + Thioredoxin disulfide  (cytosol)
   Genes: COCSADRAFT_82256 or COCSADRAFT_82716 or COCSADRAFT_41275
   Note: Included by getKEGGModelForOrganism (using HMMs)

43. O3-acetyl-L-serine acetate-lyase (adding hydrogen sulfide) (R03601), EC 2.5.1.47
   O-Acetyl-L-serine + Hydrogen selenide ⇌ Acetate + L-Selenocysteine  (cytosol)
   Genes: COCSADRAFT_82256 or COCSADRAFT_82716
   Note: Included by getKEGGModelForOrganism (using HMMs)

44. O-acetylhomoserine succinate-lyase (adding cysteine) (R04945), EC 2.5.1.48
   O-Acetyl-L-homoserine + L-Selenocysteine ⇌ Acetate + L-Selenocystathionine  (cytosol)
   Genes: COCSADRAFT_33618
   Note: Included by getKEGGModelForOrganism (using HMMs)

45. N-acetyl-L-cysteine-S-conjugate amidohydrolase (carboxylate-forming) (R10553), EC 3.5.1.14, 3.5.1.114
   H2O + S-Substituted N-acetyl-L-cysteine ⇌ Acetate + S-Substituted L-cysteine  (cytosol)
   Genes: COCSADRAFT_349396
   Note: Included by getKEGGModelForOrganism (using HMMs)

46. O-acetyl-ADP-D-ribose carboxylesterase (R12390), EC 3.1.1.106
   H2O + 3''-O-Acetyl-ADP-D-ribose ⇌ Acetate + ADP-ribose  (cytosol)
   Genes: COCSADRAFT_94672 or COCSADRAFT_24079
   Note: Included by getKEGGModelForOrganism (using HMMs)

47. O-acetyl-ADP-D-ribose carboxylesterase (R12391), EC 3.1.1.106
   H2O + O-Acetyl-ADP-ribose ⇌ Acetate + ADP-ribose  (cytosol)
   Genes: COCSADRAFT_94672 or COCSADRAFT_24079
   Note: Included by getKEGGModelForOrganism (using HMMs)

48. ATP:D-ribose-5-phosphate adenylyltransferase (R11553), EC 2.7.7.96
   ATP + D-Ribose 5-phosphate ⇌ Diphosphate + ADP-ribose  (cytosol)
   Genes: COCSADRAFT_37660 or COCSADRAFT_166070 or COCSADRAFT_94319
   Note: Included by getKEGGModelForOrganism (using HMMs)

49. selenocystathionine lysteine-lyase (deaminating) (R04930), EC 4.4.1.1
   H2O + L-Selenocystathionine ⇌ Ammonia + 2-Oxobutanoate + L-Selenocysteine  (cytosol)
   Genes: COCSADRAFT_33846
   Note: Included by getKEGGModelForOrganism (using HMMs)

50. L-serine hydro-lyase (adding homocysteine) (R04942), EC 4.2.1.22
   L-Serine + Selenohomocysteine ⇌ H2O + L-Selenocystathionine  (cytosol)
   Genes: COCSADRAFT_38012
   Note: Included by getKEGGModelForOrganism (using HMMs)

51. (Z)-phenylacetaldehyde-oxime,NADPH:oxygen oxidoreductase (adding cysteine) (R08653), EC 1.14.-.-
   NADPH + Oxygen + H+ + L-Cysteine + (Z)-Phenylacetaldehyde oxime ⇌ 2 H2O + NADP+ + S-(Phenylacetothiohydroximoyl)-L-cysteine  (cytosol)
   Genes: COCSADRAFT_144700 or COCSADRAFT_81362 or COCSADRAFT_241315
   Note: Included by getKEGGModelForOrganism (using HMMs)

52. (Z)-4-hydroxyphenylacetaldehyde-oxime,NADPH:oxygen oxidoreductase (adding cysteine) (R08659), EC 1.14.-.-
   NADPH + Oxygen + H+ + L-Cysteine + (Z)-4-Hydroxyphenylacetaldehyde oxime ⇌ 2 H2O + NADP+ + S-(Hydroxyphenylacetothiohydroximoyl)-L-cysteine  (cytosol)
   Genes: COCSADRAFT_144700 or COCSADRAFT_81362 or COCSADRAFT_241315
   Note: Included by getKEGGModelForOrganism (using HMMs)

53. L-cysteine:sulfur-acceptor sulfurtransferase (R11528), EC 2.8.1.7
   L-Cysteine + [Protein]-L-cysteine ⇌ L-Alanine + [Protein]-S-sulfanyl-L-cysteine  (cytosol)
   Genes: COCSADRAFT_41616 or COCSADRAFT_190852
   Note: Included by getKEGGModelForOrganism (using HMMs)

54. [enzyme]-S-sulfanylcysteine:sulfur-acceptor sulfurtransferase (R11529), EC 2.8.1.7
   [Protein]-L-cysteine + [Enzyme]-S-sulfanylcysteine ⇌ [Enzyme]-cysteine + [Protein]-S-sulfanyl-L-cysteine  (cytosol)
   Genes: COCSADRAFT_41616
   Note: Included by getKEGGModelForOrganism (using HMMs)

55. NADPH:oxidized-thioredoxin oxidoreductase (R02016), EC 1.8.1.9
   NADP+ + Thioredoxin ⇌ NADPH + H+ + Thioredoxin disulfide  (cytosol)
   Genes: COCSADRAFT_33850
   Note: Included by getKEGGModelForOrganism (using HMMs)

56. succinate:ubiquinone oxidoreductase (R13223), EC 1.3.5.1
   Succinate + Ubiquinone ⇌ Fumarate + Ubiquinol  (cytosol)
   Genes: COCSADRAFT_120336 or COCSADRAFT_166012 or COCSADRAFT_122288
   Note: Included by getKEGGModelForOrganism (using HMMs)

57. diphthine:ammonia ligase (AMP-forming) (R03613), EC 6.3.1.14
   ATP + Ammonia + H+ + Peptide diphthine ⇌ Diphosphate + AMP + Peptide diphthamide  (cytosol)
   Genes: COCSADRAFT_95267
   Note: Included by getKEGGModelForOrganism (using HMMs)

58. rxn04680 (R06866), EC 4.1.1.130
   3-Hexaprenyl-4-hydroxy-5-methoxybenzoate ⇌ CO2 + 2-Hexaprenyl-6-methoxyphenol  (cytosol)
   Genes: COCSADRAFT_35425
   Note: Included by getKEGGModelForOrganism (using HMMs)

59. 5'-(N7-methylguanosine 5'-triphospho)-[mRNA] N7-methylguanosine-5'-diphosphate phosphohydrolase (R10815), EC 3.6.1.62
   H2O + m7G(5')pppR-mRNA ⇌ N7-Methylguanosine 5'-diphosphate + 5'-Phospho-[mRNA]  (cytosol)
   Genes: COCSADRAFT_36321
   Note: Included by getKEGGModelForOrganism (using HMMs)

60. [protein]-N6-(octanoyl)-L-lysine:an [Fe-S] cluster scaffold protein carrying a [4Fe-4S]2+ cluster sulfurtransferase (R07767), EC 2.8.1.8
   2 S-Adenosyl-L-methionine + 8 H+ + [Protein]-N6-(octanoyl)-L-lysine + 2 Reduced [2Fe-2S] ferredoxin + [Fe-S] cluster scaffold protein carrying a [4Fe-4S]2+ cluster ⇌ 2 L-Methionine + 2 Hydrogen sulfide + 2 5'-Deoxyadenosine + 4 Fe2+ + [Protein]-N6-[(R)-dihydrolipoyl]-L-lysine + 2 Oxidized [2Fe-2S] ferredoxin + [Fe-S] cluster scaffold protein  (cytosol)
   Genes: COCSADRAFT_189191
   Note: Included by getKEGGModelForOrganism (using HMMs)

61. cysteine hydrogen-sulfide-lyase (adding HCN) (R02846), EC 4.4.1.9
   Cyanide ion + Cysteine + H+ ⇌ Hydrogen sulfide + 3-Cyano-L-alanine  (cytosol)
   Genes: COCSADRAFT_82256 or COCSADRAFT_82716
   Note: Included by getKEGGModelForOrganism (using HMMs)

62. ferrocytochrome-c:Fe3+ oxidoreductase (R05318), EC 1.16.2.1
   Ferrocytochrome c + Fe3+ ⇌ Ferricytochrome c + Fe2+  (cytosol)

63. D-fructose-6-phosphate D-erythrose-4-phosphate-lyase (adding phosphate; acetyl-phosphate-forming) (R00761), EC 4.1.2.22
   Orthophosphate + D-Fructose 6-phosphate ⇌ H2O + Acetyl phosphate + D-Erythrose 4-phosphate  (cytosol)
   Genes: COCSADRAFT_138253 or COCSADRAFT_87209
   Note: Included by getKEGGModelForOrganism (using HMMs)

64. sedoheptulose-7-phosphate:D-glyceraldehyde-3-phosphate glyceronetransferase (R01827), EC 2.2.1.2
   D-Glyceraldehyde 3-phosphate + Sedoheptulose 7-phosphate ⇌ D-Erythrose 4-phosphate + beta-D-Fructose 6-phosphate  (cytosol)
   Genes: COCSADRAFT_37458 or COCSADRAFT_355248
   Note: Included by getKEGGModelForOrganism (using HMMs)

65. beta-D-fructose 6-phosphate:D-glyceraldehyde-3-phosphate glycolaldehyde transferase (R01830), EC 2.2.1.1
   D-Glyceraldehyde 3-phosphate + beta-D-Fructose 6-phosphate ⇌ D-Xylulose 5-phosphate + D-Erythrose 4-phosphate  (cytosol)
   Genes: COCSADRAFT_36437
   Note: Included by getKEGGModelForOrganism (using HMMs)

66. ATP:D-fructose 6-phosphotransferase (R00867), EC 2.7.1.1, 2.7.1.4
   ATP + D-Fructose ⇌ ADP + beta-D-Fructose 6-phosphate  (cytosol)
   Genes: COCSADRAFT_328020 or COCSADRAFT_130382
   Note: Included by getKEGGModelForOrganism (using HMMs)

67. D-mannose-6-phosphate aldose-ketose-isomerase (R01819), EC 5.3.1.8
   D-Mannose 6-phosphate ⇌ beta-D-Fructose 6-phosphate  (cytosol)
   Genes: COCSADRAFT_98809
   Note: Included by getKEGGModelForOrganism (using HMMs)

68. D-mannitol-1-phosphate:NAD+ 5-oxidoreductase (R02703), EC 1.1.1.17
   NAD+ + D-Mannitol 1-phosphate ⇌ NADH + H+ + beta-D-Fructose 6-phosphate  (cytosol)
   Genes: COCSADRAFT_36111
   Note: Included by getKEGGModelForOrganism (using HMMs)

69. D-fructose-2,6-bisphosphate 2-phosphohydrolase (R02731), EC 3.1.3.46
   H2O + beta-D-Fructose 2,6-bisphosphate ⇌ Orthophosphate + beta-D-Fructose 6-phosphate  (cytosol)
   Genes: COCSADRAFT_31919
   Note: Included by getKEGGModelForOrganism (using HMMs)

70. ATP:D-fructose-6-phosphate 2-phosphotransferase (R02732), EC 2.7.1.105
   ATP + beta-D-Fructose 6-phosphate ⇌ ADP + beta-D-Fructose 2,6-bisphosphate  (cytosol)
   Genes: COCSADRAFT_175040
   Note: Included by getKEGGModelForOrganism (using HMMs)

71. alpha-D-glucose 6-phosphate ketol-isomerase (R02740), EC 5.3.1.9
   alpha-D-Glucose 6-phosphate ⇌ beta-D-Fructose 6-phosphate  (cytosol)
   Genes: COCSADRAFT_36190
   Note: Included by getKEGGModelForOrganism (using HMMs)

72. beta-D-glucose 6-phosphate ketol-isomerase (R03321), EC 5.3.1.9
   beta-D-Glucose 6-phosphate ⇌ beta-D-Fructose 6-phosphate  (cytosol)
   Genes: COCSADRAFT_36190
   Note: Included by getKEGGModelForOrganism (using HMMs)

73. ATP:D-fructose 6-phosphotransferase (R03920), EC 2.7.1.1, 2.7.1.4
   ATP + beta-D-Fructose ⇌ ADP + beta-D-Fructose 6-phosphate  (cytosol)
   Genes: COCSADRAFT_328020 or COCSADRAFT_130382
   Note: Included by getKEGGModelForOrganism (using HMMs)

74. ATP:D-fructose-6-phosphate 1-phosphotransferase (R04779), EC 2.7.1.11
   ATP + beta-D-Fructose 6-phosphate ⇌ ADP + beta-D-Fructose 1,6-bisphosphate  (cytosol)
   Genes: COCSADRAFT_235998
   Note: Included by getKEGGModelForOrganism (using HMMs)

75. beta-D-fructose-1,6-bisphosphate D-glyceraldehyde-3-phosphate-lyase (glycerone-phosphate-forming) (R01070), EC 4.1.2.13
   beta-D-Fructose 1,6-bisphosphate ⇌ Glycerone phosphate + D-Glyceraldehyde 3-phosphate  (cytosol)
   Genes: COCSADRAFT_39837 or COCSADRAFT_35847 or COCSADRAFT_36944
   Note: Included by getKEGGModelForOrganism (using HMMs)

76. D-ribulose 5-phosphate,D-glyceraldehyde 3-phosphate pyridoxal 5'-phosphate-lyase (R07456), EC 4.3.3.6
   L-Glutamine + D-Glyceraldehyde 3-phosphate + D-Ribulose 5-phosphate ⇌ 3 H2O + Orthophosphate + Pyridoxal phosphate + L-Glutamate  (cytosol)
   Genes: COCSADRAFT_292879 or COCSADRAFT_331904
   Note: Included by getKEGGModelForOrganism (using HMMs)

77. L-glutamate:ferredoxin oxidoreductase (deaminating) (R10086), EC 1.4.7.1
   H2O + L-Glutamate + 2 Oxidized ferredoxin ⇌ Ammonia + 2-Oxoglutarate + 2 H+ + 2 Reduced ferredoxin  (cytosol)
   Genes: COCSADRAFT_185254
   Note: Included by getKEGGModelForOrganism (using HMMs)

78. 2-oxoglutarate:[dihydrolipoyllysine-residue succinyltransferase]-lipoyllysine 2-oxidoreductase (decarboxylating, acceptor-succinylating) (R01700), EC 1.2.4.2
   2-Oxoglutarate + Enzyme N6-(lipoyl)lysine ⇌ CO2 + [Dihydrolipoyllysine-residue succinyltransferase] S-succinyldihydrolipoyllysine  (cytosol)
   Genes: COCSADRAFT_178113
   Note: Included by getKEGGModelForOrganism (using HMMs)

79. 2-oxoglutarate:NAD+ 2-oxidoreductase (CoA-succinylating); (R08549), EC 1.2.1.105
   NAD+ + CoA + 2-Oxoglutarate ⇌ NADH + CO2 + H+ + Succinyl-CoA  (cytosol)
   Genes: COCSADRAFT_178113 or COCSADRAFT_197988 or COCSADRAFT_109323
   Note: Included by getKEGGModelForOrganism (using HMMs)

80. N-(4-oxoglutaryl)-L-cysteinylglycine amidohydrolase (R12024), EC 3.5.1.128
   H2O + N-(4-Oxoglutaryl)-L-cysteinylglycine ⇌ 2-Oxoglutarate + Cys-Gly  (cytosol)
   Genes: COCSADRAFT_41892
   Note: Included by getKEGGModelForOrganism (using HMMs)

81. hydrogen-sulfide:ferredoxin oxidoreductase (R03600), EC 1.8.7.1
   3 H2O + 6 Oxidized ferredoxin + Hydrogen selenide ⇌ 8 H+ + 6 Reduced ferredoxin + Selenite  (cytosol)
   Genes: COCSADRAFT_166738
   Note: Included by getKEGGModelForOrganism (using HMMs)

82. zeaxanthin,NADH:oxygen oxidoreductase (R10070), EC 1.14.15.21
   2 Oxygen + 4 H+ + 4 Reduced ferredoxin + Zeaxanthin ⇌ 2 H2O + 4 Oxidized ferredoxin + Violaxanthin  (cytosol)
   Genes: COCSADRAFT_218368 or COCSADRAFT_189599 or COCSADRAFT_33969
   Note: Included by getKEGGModelForOrganism (using HMMs)

83. beta-D-fructose 1,6-bisphosphate 1-phosphohydrolase (R04780), EC 3.1.3.11
   H2O + beta-D-Fructose 1,6-bisphosphate ⇌ Orthophosphate + beta-D-Fructose 6-phosphate  (cytosol)
   Genes: COCSADRAFT_108506
   Note: Included by getKEGGModelForOrganism (using HMMs)

84. sucrose alpha-glucohydrolase (R00802), EC 3.2.1.20, 3.2.1.26, 3.2.1.48
   H2O + Sucrose ⇌ alpha-D-Glucose + beta-D-Fructose  (cytosol)
   Genes: XP_007702214.1 or XP_007694928.1 or XP_007695793.1 or XP_007704585.1 or XP_007699132.1 or XP_007700490.1 or XP_007696158.1 or XP_007703996.1 or XP_007696432.1
   Note: Included by getKEGGModelForOrganism (using HMMs)

85. dextrin 6-alpha-D-glucanohydrolase (R02109), EC 3.2.1.33
   H2O + Starch ⇌ alpha-D-Glucose + Amylose  (cytosol)
   Genes: XP_007702365.1
   Note: Included by getKEGGModelForOrganism (using HMMs)

86. R06088, EC 3.2.1.20, 3.2.1.26, 3.2.1.48
   H2O + Sucrose (G00370) ⇌ alpha-D-Glucose + beta-D-Fructose  (cytosol)
   Genes: XP_007702214.1 or XP_007694928.1 or XP_007695793.1 or XP_007704585.1 or XP_007699132.1 or XP_007700490.1 or XP_007696158.1 or XP_007703996.1
   Note: Included by getKEGGModelForOrganism (using HMMs)

87. propanoate:CoA ligase (AMP-forming) (R00925), EC 6.2.1.1, 6.2.1.17
   ATP + CoA + Propanoate ⇌ Diphosphate + AMP + Propanoyl-CoA  (cytosol)
   Genes: COCSADRAFT_208038 or COCSADRAFT_315683 or COCSADRAFT_34961
   Note: Included by getKEGGModelForOrganism (using HMMs)

88. L-histidinol:NAD+ oxidoreductase (R01158), EC 1.1.1.23
   H2O + 2 NAD+ + L-Histidinol → 2 NADH + 2 H+ + L-Histidine  (cytosol)
   Genes: COCSADRAFT_184845
   Note: Included by getKEGGModelForOrganism (using HMMs)

89. citrate hydroxymutase (R01324), EC 4.2.1.3
   Citrate ⇌ Isocitrate  (cytosol)
   Genes: COCSADRAFT_135242
   Note: Included by getKEGGModelForOrganism (using HMMs)

90. 2-acylglycerol acylhydrolase (R01352), EC 3.1.1.23
   H2O + 2-Acylglycerol ⇌ Glycerol + Fatty acid  (cytosol)
   Genes: COCSADRAFT_222093
   Note: Included by getKEGGModelForOrganism (using HMMs)

91. dihydrolipoamide:NAD+ oxidoreductase (R01698), EC 1.8.1.4
   NAD+ + Dihydrolipoamide ⇌ NADH + H+ + Lipoamide  (cytosol)
   Genes: COCSADRAFT_197988
   Note: Included by getKEGGModelForOrganism (using HMMs)

92. hydroquinone:oxygen oxidoreductase (R02363), EC 1.14.18.1
   Oxygen + 2 Hydroquinone ⇌ 2 H2O + 2 p-Benzoquinone  (cytosol)
   Genes: COCSADRAFT_196077 or COCSADRAFT_195337 or COCSADRAFT_107681 or COCSADRAFT_358132 or COCSADRAFT_195395 or COCSADRAFT_190822 or COCSADRAFT_193604
   Note: Included by getKEGGModelForOrganism (using HMMs)

93. propane-1,2-diol:NADP+ 1-oxidoreductase (R02577), EC 1.1.1.21
   NADP+ + Propane-1,2-diol ⇌ NADPH + H+ + Lactaldehyde  (cytosol)
   Genes: COCSADRAFT_190646 or COCSADRAFT_28095 or COCSADRAFT_32054 or COCSADRAFT_41905 or COCSADRAFT_89350 or COCSADRAFT_90781 or COCSADRAFT_238671
   Note: Included by getKEGGModelForOrganism (using HMMs)

94. lactaldehyde:NAD+ 1-oxidoreductase (R02531), EC 1.1.1.21
   NAD+ + Lactaldehyde ⇌ NADH + H+ + Methylglyoxal  (cytosol)
   Genes: COCSADRAFT_190646 or COCSADRAFT_28095 or COCSADRAFT_32054 or COCSADRAFT_41905 or COCSADRAFT_89350 or COCSADRAFT_90781 or COCSADRAFT_238671
   Note: Included by getKEGGModelForOrganism (using HMMs)

95. dTDPglucose 4-epimerase (R02984), EC 5.1.3.2
   dTDP-glucose ⇌ dTDP-galactose  (cytosol)
   Genes: COCSADRAFT_214250 or COCSADRAFT_254700 or COCSADRAFT_71801
   Note: Included by getKEGGModelForOrganism (using HMMs)

96. 2,3-dihydroxy-3-methylbutanoate:NADP+ oxidoreductase (isomerizing) (R03051), EC 1.1.1.86
   NADPH + H+ + 2-Acetolactate ⇌ NADP+ + 2,3-Dihydroxy-3-methylbutanoate  (cytosol)
   Genes: COCSADRAFT_108543
   Note: Included by getKEGGModelForOrganism (using HMMs)

97. 2,3-dihydroxy-3-methylbutanoate hydro-lyase (R01209), EC 4.2.1.9
   2,3-Dihydroxy-3-methylbutanoate ⇌ H2O + 3-Methyl-2-oxobutanoic acid  (cytosol)
   Genes: COCSADRAFT_182040 or COCSADRAFT_36661
   Note: Included by getKEGGModelForOrganism (using HMMs)

98. 3-methyl-2-oxobutanoate:NAD+ oxidoreductase (CoA-mehtylpropanoylating) (R01210), EC 1.2.1.25
   NAD+ + CoA + 3-Methyl-2-oxobutanoic acid → NADH + CO2 + H+ + 2-Methylpropanoyl-CoA  (cytosol)
   Genes: COCSADRAFT_196046 or COCSADRAFT_142789 or COCSADRAFT_197988 or COCSADRAFT_95933
   Note: Included by getKEGGModelForOrganism (using HMMs)